Organism: Carica papaya
Source: MapMan bin assignment (PLAZA 5.0)

Red/far red (12):
Cpa.g.sc17.112, Cpa.g.sc8.199, Cpa.g.c27813, Cpa.g.sc152.61, Cpa.g.sc122.30, Cpa.g.sc23.19, Cpa.g.sc48.231, Cpa.g.sc246.7, Cpa.g.sc970.1, Cpa.g.sc9.55, Cpa.g.sc8.288, Cpa.g.sc112.79

UV-A/blue (30):
Cpa.g.c34279, Cpa.g.sc1.175, Cpa.g.sc111.2, Cpa.g.sc128.17, Cpa.g.sc139.19, Cpa.g.sc157.5, Cpa.g.sc160.32, Cpa.g.sc2.272, Cpa.g.sc203.5, Cpa.g.sc232.11, Cpa.g.sc244.8, Cpa.g.sc26.82, Cpa.g.sc282.7, Cpa.g.sc3.503, Cpa.g.sc33.185, Cpa.g.sc36.135, Cpa.g.sc4.112, Cpa.g.sc44.100, Cpa.g.sc44.101, Cpa.g.sc44.102, Cpa.g.sc44.104, Cpa.g.sc44.63, Cpa.g.sc5.23, Cpa.g.sc5.278, Cpa.g.sc5.303,
Cpa.g.sc6.130, Cpa.g.sc62.160, Cpa.g.sc65.44, Cpa.g.sc8.103, Cpa.g.sc85.120

UV-B (4):
Cpa.g.sc107.44, Cpa.g.sc115.9, Cpa.g.sc146.5, Cpa.g.sc37.14

MapMan bin: External stimuli response > light
Identifier: 26.1
Parent bin: External stimuli response
Child terms with annotated genes: External stimuli response > light > red/far red light (12); External stimuli response > light > UV-A/blue light (30); External stimuli response > light > UV-B light (4)
